Gluconeogenesis in Candidatus Nitrosomarinus catalina SPOT01

Genome GCF_002156965.1 (Nitrososphaerota); 3 of 6 orthologous groups present.

- PpsA, Phosphoenolpyruvate synthase/pyruvate phosphate dikinase (COG0574; EC 2.7.9.1;EC 2.7.9.2): NMSP_RS04620 (WP_086907668.1, 892 aa)
  pyruvate + phosphate + ATP = phosphoenolpyruvate + AMP + diphosphate + H(+); pyruvate + ATP + H2O = phosphoenolpyruvate + AMP + phosphate + 2 H(+)
- PckA, Phosphoenolpyruvate carboxykinase, ATP-dependent (COG1866; EC 4.1.1.49): NMSP_RS06375 (WP_264080406.1, 521 aa)
  oxaloacetate + ATP = phosphoenolpyruvate + ADP + CO2
- SuhB, Archaeal fructose-1,6-bisphosphatase (COG0483; EC 3.1.3.11): NMSP_RS06925 (WP_086908070.1, 265 aa)
  beta-D-fructose 1,6-bisphosphate + H2O = beta-D-fructose 6-phosphate + phosphate
Not found in this genome: PckG (COG1274), Fbp (COG0158), FbpC (COG3855)
